# Biosynthesis of various antibiotics - Staphylococcus muscae
KEGG pathway smus00998
Organism: Staphylococcus muscae (Prokaryotes > Bacteria > Bacilli > Staphylococcus)
The steps and any description are KEGG's general ones. This genome's genes are matched to them by orthology.
Only part of this genome's gene assignments is listed here.
Class: Metabolism > Biosynthesis of other secondary metabolites

Reactions
* 3-Dehydro-D-glucose 6-phosphate => Kanosamine 6-phosphate. Kanosamine 6-phosphate + 2-Oxoglutarate <=> 3-Dehydro-D-glucose 6-phosphate + L-Glutamate (R10698, EC 2.6.1.104). Catalysed by 3-dehydro-glucose-6-phosphate---glutamate transaminase: C7J88_03315.
